Organism: Anthoceros agrestis
Source: MapMan bin assignment (PLAZA 5.0)

Genes assigned to this bin (1):
- AagrBONN_evm.TU.Sc2ySwM_117.2177

MapMan bin: Coenzyme metabolism > iron-sulfur cluster assembly machinery > mitochondrial ISC system > assembly phase > frataxin
Identifier: 7.11.2.1.3
Parent bin: Coenzyme metabolism > iron-sulfur cluster assembly machinery > mitochondrial ISC system > assembly phase
